Bacterial cellulose biosynthesis in Escherichia coli APEC O1

Class: Glycan metabolism. Proteins placed by automatic annotation (unreviewed entries).

Member: cellulose synthase (UDP-forming) (EC 2.4.1.12). Genes: bcsA (APECO1_29152, A0A0H2Z407)
  [(1->4)-beta-D-glucosyl](n) + UDP-alpha-D-glucose = [(1->4)-beta-D-glucosyl](n+1) + UDP + H(+) [RHEA:19929]
Member: diguanylate cyclase (EC 2.7.7.65). Genes: yedQ (APECO1_994, A0A0H2YZY5)
  2 GTP = 3',3'-c-di-GMP + 2 diphosphate [RHEA:24898]
Other members. Genes: yhjL (APECO1_2918, A0A0H2Z3Q7), bcsB (APECO1_2916, A0A0H2Z3Y6)
